Organism: Plectosphaerella cucumerina. Proteins placed by automatic annotation (unreviewed entries).

Member: galactokinase (EC 2.7.1.6). Genes: B0T11DRAFT_49833 (A0A8K0TIH4)
  alpha-D-galactose + ATP = alpha-D-galactose 1-phosphate + ADP + H(+) [RHEA:13553]
Member: UDP-glucose--hexose-1-phosphate uridylyltransferase (EC 2.7.7.12). Genes: B0T11DRAFT_244825 (A0A8K0WZA4)
  alpha-D-galactose 1-phosphate + UDP-alpha-D-glucose = alpha-D-glucose 1-phosphate + UDP-alpha-D-galactose [RHEA:13989]
Member: UDP-glucose 4-epimerase (EC 5.1.3.2). Genes: B0T11DRAFT_287029 (A0A8K0X014)
  UDP-alpha-D-glucose = UDP-alpha-D-galactose [RHEA:22168]

Pathway: galactose metabolism (carbohydrate metabolism) in Plectosphaerella cucumerina.
